MapMan bin: Vesicle trafficking > post-Golgi trafficking > target membrane fusion > membrane fusion complexes > Qbc-type SNARE components
Species: Aegilops tauschii
Database: MapMan bin assignment (PLAZA 5.0)
Identifier: 22.3.5.1.3
Parent bin: Vesicle trafficking > post-Golgi trafficking > target membrane fusion > membrane fusion complexes
Child terms with annotated genes: Vesicle trafficking > post-Golgi trafficking > target membrane fusion > membrane fusion complexes > Qbc-type SNARE components > SNAP25-group component (4)

Vesicle trafficking > post-Golgi trafficking > target membrane fusion > membrane fusion complexes > Qbc-type SNARE components > SNAP25-group component (4):
AET7Gv20108300, AET2Gv20376100, AET3Gv20867600, AET4Gv20620600
